Glyoxylate and dicarboxylate metabolism - Arvicola amphibius (Eurasian water vole)
KEGG pathway aamp00630
Organism: Arvicola amphibius (Eurasian water vole) (Eukaryotes > Animals > Mammals > Rodents)
Genes are placed on KEGG's reference pathway by orthology. The organism may not use every step.
Class: Metabolism > Carbohydrate metabolism

Propanoyl-CoA metabolism, propanoyl-CoA => succinyl-CoA (module M00741, complete in this genome):
1) Propanoyl-CoA => (S)-Methylmalonyl-CoA. ATP + Propanoyl-CoA + HCO3- <=> ADP + Orthophosphate + (S)-Methylmalonyl-CoA (R01859, EC 6.4.1.3). Catalysed by propionyl-CoA carboxylase alpha subunit: Pcca (119800229); propionyl-CoA carboxylase beta subunit: 119805038, Pccb (119809905).
2) (S)-Methylmalonyl-CoA => (R)-Methylmalonyl-CoA. (R)-Methylmalonyl-CoA <=> (S)-Methylmalonyl-CoA (R02765, EC 5.1.99.1). Catalysed by methylmalonyl-CoA/ethylmalonyl-CoA epimerase: Mcee (119802836).
3) (R)-Methylmalonyl-CoA <=> Succinyl-CoA (R00833, EC 5.4.99.2). Catalysed by methylmalonyl-CoA mutase: Mmut (119822205).

Photorespiration (module M00532, partly present):
1) D-Ribulose 1,5-bisphosphate => 2-Phosphoglycolate + 3-Phospho-D-glycerate. Reaction R03140. No gene is listed for this step.
2) 2-Phosphoglycolate => Glycolate. 2-Phosphoglycolate + H2O <=> Glycolate + Orthophosphate (R01334, EC 3.1.3.18). Catalysed by phosphoglycolate phosphatase: Pgp (119812889).
3) Glycolate + Oxygen <=> Glyoxylate + Hydrogen peroxide (R00475, EC 1.1.3.15). Catalysed by (S)-2-hydroxy-acid oxidase: Hao2 (119801290), Hao1 (119815609).
4) Hydrogen peroxide => Oxygen. 2 Hydrogen peroxide <=> Oxygen + 2 H2O (R00009, EC 1.11.1.6). Catalysed by catalase: Cat (119815810).
5) From the product of step 3: Glyoxylate + L-Glutamate => 2-Oxoglutarate + Glycine. Glycine + 2-Oxoglutarate <=> Glyoxylate + L-Glutamate (R00372, EC 2.6.1.44). Catalysed by alanine-glyoxylate transaminase / (R)-3-amino-2-methylpropionate-pyruvate transaminase: Agxt2 (119808770); alanine-glyoxylate transaminase / serine-glyoxylate transaminase / serine-pyruvate transaminase: Agxt (119821071).
Alternative to step 5: Glyoxylate => Glycine. L-Alanine + Glyoxylate <=> Pyruvate + Glycine (R00369, EC 2.6.1.44). Catalysed by alanine-glyoxylate transaminase / (R)-3-amino-2-methylpropionate-pyruvate transaminase: Agxt2; alanine-glyoxylate transaminase / serine-glyoxylate transaminase / serine-pyruvate transaminase: Agxt.
6) Glycine => L-Serine. 5,10-Methylenetetrahydrofolate + Glycine + H2O <=> Tetrahydrofolate + L-Serine (R00945, EC 2.1.2.1). Catalysed by glycine hydroxymethyltransferase: Shmt2 (119803342), Shmt1 (119811096).
7) L-Serine + Glyoxylate <=> Hydroxypyruvate + Glycine (R00588, EC 2.6.1.45). Catalysed by alanine-glyoxylate transaminase / serine-glyoxylate transaminase / serine-pyruvate transaminase: Agxt.
8) Hydroxypyruvate => D-Glycerate. D-Glycerate + NAD+ <=> Hydroxypyruvate + NADH + H+ (R01388, EC 1.1.1.81). Catalysed by glyoxylate/hydroxypyruvate reductase: Grhpr (119826551). Alternatively: D-Glycerate + NADP+ <=> Hydroxypyruvate + NADPH + H+ (R01392, EC 1.1.1.79, 1.1.1.81). Catalysed by glyoxylate/hydroxypyruvate reductase: Grhpr.
9) D-Glycerate => 3-Phospho-D-glycerate. Reaction R01514. No gene is listed for this step.
10) From the product of step 7: Glycine => Ammonia. Glycine + Tetrahydrofolate + NAD+ <=> 5,10-Methylenetetrahydrofolate + Ammonia + CO2 + NADH + H+ (R01221, EC 1.4.1.27). Catalysed by glycine cleavage system P protein (glycine dehydrogenase): Gldc (119809783); dihydrolipoyl dehydrogenase: Dld (119818967); glycine cleavage system T protein (aminomethyltransferase): Amt (119810490); glycine cleavage system H protein: Gcsh (119802046), 119807844.

Glyoxylate cycle (module M00012, partly present):
1) Acetyl-CoA + Oxaloacetate <=> Citrate. Citrate + CoA <=> Acetyl-CoA + H2O + Oxaloacetate (R00351, EC 2.3.3.1). Catalysed by citrate synthase: Cs (119803313).
2) Citrate <=> cis-Aconitate. Citrate <=> cis-Aconitate + H2O (R01325, EC 4.2.1.3). Catalysed by aconitate hydratase: Aco2 (119823904), Aco1 (119826231).
3) cis-Aconitate <=> Isocitrate. Isocitrate <=> cis-Aconitate + H2O (R01900, EC 4.2.1.3). Catalysed by aconitate hydratase: Aco2, Aco1.
4) Isocitrate => Glyoxylate. Reaction R00479. No gene is listed for this step.
5) Acetyl-CoA + Glyoxylate => (S)-Malate. Reaction R00472 or R00473 then R10612. No gene is listed for this step.
6) (S)-Malate <=> Oxaloacetate. (S)-Malate + NAD+ <=> Oxaloacetate + NADH + H+ (R00342, EC 1.1.1.37). Catalysed by malate dehydrogenase: 119817303, Mdh1 (119821206); malate dehydrogenase: Mdh2 (119825340).

Further reactions:
Acetyl-CoA => Acetoacetyl-CoA. 2 Acetyl-CoA <=> CoA + Acetoacetyl-CoA (R00238, EC 2.3.1.9). Catalysed by acetyl-CoA C-acetyltransferase: Acat1 (119809038), 119820386, 121677276.
(2S)-Ethylmalonyl-CoA <=> (2R)-Ethylmalonyl-CoA (R09979, EC 5.1.99.1). Catalysed by methylmalonyl-CoA/ethylmalonyl-CoA epimerase: Mcee.
Glycolate <=> Glyoxylate. Glycolate + NADP+ <=> Glyoxylate + NADPH + H+ (R00465, EC 1.1.1.79). Catalysed by glyoxylate/hydroxypyruvate reductase: Grhpr.
L-Glutamate => L-Glutamine. ATP + L-Glutamate + Ammonia <=> ADP + Orthophosphate + L-Glutamine (R00253, EC 6.3.1.2). Catalysed by glutamine synthetase: 119810096.
Hydroxypyruvate <=> 2-Hydroxy-3-oxopropanoate (R01394, EC 5.3.1.22). Catalysed by hydroxypyruvate isomerase: Hyi (119818049).
D-Glycerate => 2-Phospho-D-glycerate. D-Glycerate + ATP <=> 2-Phospho-D-glycerate + ADP (R08572, EC 2.7.1.165). Catalysed by glycerate 2-kinase: Glyctk (119810145).
Acetate => Acetyl-CoA. ATP + Acetate + CoA <=> AMP + Diphosphate + Acetyl-CoA (R00235, EC 6.2.1.1). Catalysed by acetyl-CoA synthetase: Acss1 (119814491), Acss2 (119815765).
4-Hydroxy-2-oxoglutarate <=> Pyruvate + Glyoxylate (R00470, EC 4.1.3.16). Catalysed by 4-hydroxy-2-oxoglutarate aldolase: Hoga1 (119822156).
N-Formylderivatives => Formate. L-Formylkynurenine + H2O <=> Formate + L-Kynurenine (R01959, EC 3.5.1.9). Catalysed by arylformamidase: Afmid (119811431).

Modules complete in this genome:
Propanoyl-CoA metabolism, propanoyl-CoA => succinyl-CoA (M00741)
Glycine cleavage system (M00621)
